A KEGG organism pathway
Organism: Micromonospora maris (Prokaryotes > Bacteria > Actinomycetota > Micromonospora)
Genes are placed on KEGG's reference pathway by orthology. The organism may not use every step.

Reaction sequence 1 (genes listed for only part of it):
(1) Sulfur-carrier protein => Adenylyl-[sulfur-carrier protein]. Reaction R07459. No gene is listed for this step.
(2) Adenylyl-[sulfur-carrier protein] => Thiocarboxy-[sulfur-carrier protein]. Reaction R07461. No gene is listed for this step.
(3) New starting compound: Glycine => Iminoglycine. Glycine + Oxygen <=> Iminoglycine + Hydrogen peroxide (R07463, EC 1.4.3.19). Catalysed by glycine oxidase: VAB18032_00960.
(4) 1-Deoxy-D-xylulose 5-phosphate + Iminoglycine + Thiocarboxy-[sulfur-carrier protein] => 2-[(2R,5Z)-2-Carboxy-4-methylthiazol-5(2H)-ylidene]ethyl phosphate. 1-Deoxy-D-xylulose 5-phosphate + Iminoglycine + Thiocarboxy-[sulfur-carrier protein] <=> 2-[(2R,5Z)-2-Carboxy-4-methylthiazol-5(2H)-ylidene]ethyl phosphate + Sulfur-carrier protein + 2 H2O (R10247, EC 2.8.1.10). Catalysed by thiazole synthase: VAB18032_00950.
(5) 2-[(2R,5Z)-2-Carboxy-4-methylthiazol-5(2H)-ylidene]ethyl phosphate => 2-(2-Carboxy-4-methylthiazol-5-yl)ethyl phosphate. Reaction R09977. No gene is listed for this step.
(6) New starting compound: Aminoimidazole ribotide => 4-Amino-2-methyl-5-(phosphooxymethyl)pyrimidine. Aminoimidazole ribotide + S-Adenosyl-L-methionine <=> 4-Amino-2-methyl-5-(phosphooxymethyl)pyrimidine + 5'-Deoxyadenosine + L-Methionine + Formate + CO (R03472, EC 4.1.99.17). Catalysed by phosphomethylpyrimidine synthase: VAB18032_00935.
(7) 4-Amino-2-methyl-5-(phosphooxymethyl)pyrimidine => 4-Amino-5-hydroxymethyl-2-methylpyrimidine diphosphate. ATP + 4-Amino-2-methyl-5-(phosphooxymethyl)pyrimidine <=> ADP + 4-Amino-5-hydroxymethyl-2-methylpyrimidine diphosphate (R04509, EC 2.7.4.7). Catalysed by hydroxymethylpyrimidine/phosphomethylpyrimidine kinase: VAB18032_00940.
(8) 4-Amino-5-hydroxymethyl-2-methylpyrimidine diphosphate + 2-(2-Carboxy-4-methylthiazol-5-yl)ethyl phosphate => Thiamin monophosphate. 4-Amino-5-hydroxymethyl-2-methylpyrimidine diphosphate + 2-(2-Carboxy-4-methylthiazol-5-yl)ethyl phosphate <=> Thiamin monophosphate + Diphosphate + CO2 (R10712, EC 2.5.1.3). Catalysed by thiamine-phosphate pyrophosphorylase: VAB18032_00945, VAB18032_00965.
(9) Thiamin monophosphate => Thiamin diphosphate. ATP + Thiamin monophosphate <=> ADP + Thiamin diphosphate (R00617, EC 2.7.4.16). Catalysed by thiamine-monophosphate kinase: VAB18032_11410.

Reaction sequence 2 (genes listed for only part of it):
(1) 5-(2-Hydroxyethyl)-4-methylthiazole => 4-Methyl-5-(2-phosphooxyethyl)thiazole. Reaction R04448. No gene is listed for this step.
(2) New starting compound: 4-Amino-5-hydroxymethyl-2-methylpyrimidine => 4-Amino-2-methyl-5-(phosphooxymethyl)pyrimidine. ATP + 4-Amino-5-hydroxymethyl-2-methylpyrimidine <=> ADP + 4-Amino-2-methyl-5-(phosphooxymethyl)pyrimidine (R03471, EC 2.7.1.49). Catalysed by hydroxymethylpyrimidine/phosphomethylpyrimidine kinase: VAB18032_00940.
(3) 4-Amino-2-methyl-5-(phosphooxymethyl)pyrimidine => 4-Amino-5-hydroxymethyl-2-methylpyrimidine diphosphate. Reaction R04509 (VAB18032_00940), as in step 7 of reaction sequence 1.
(4) 4-Amino-5-hydroxymethyl-2-methylpyrimidine diphosphate + 4-Methyl-5-(2-phosphooxyethyl)thiazole => Thiamin monophosphate. 4-Amino-5-hydroxymethyl-2-methylpyrimidine diphosphate + 4-Methyl-5-(2-phosphooxyethyl)thiazole <=> Diphosphate + Thiamin monophosphate (R03223, EC 2.5.1.3). Catalysed by thiamine-phosphate pyrophosphorylase: VAB18032_00945, VAB18032_00965.

Further reactions:
Thiamin monophosphate => Thiamine. Thiamin monophosphate + H2O <=> Thiamine + Orthophosphate (R02135, EC 3.1.3.100). Catalysed by ribosome biogenesis GTPase / thiamine phosphate phosphatase: VAB18032_26100, VAB18032_00045.
Thiamin diphosphate => Thiamin monophosphate. Thiamin diphosphate + H2O <=> Thiamin monophosphate + Orthophosphate (R00615, EC 3.6.1.-). Catalysed by ribosome biogenesis GTPase / thiamine phosphate phosphatase: VAB18032_26100, VAB18032_00045.
Thiamin diphosphate => Thiamin triphosphate. Thiamin diphosphate + ADP <=> Thiamin triphosphate + AMP (R11319, EC 2.7.4.3). Catalysed by adenylate kinase: adk (VAB18032_01055).
D-Glyceraldehyde 3-phosphate + Pyruvate => 1-Deoxy-D-xylulose 5-phosphate. Pyruvate + D-Glyceraldehyde 3-phosphate <=> 1-Deoxy-D-xylulose 5-phosphate + CO2 (R05636, EC 2.2.1.7). Catalysed by 1-deoxy-D-xylulose-5-phosphate synthase: VAB18032_12640.
[Enzyme]-cysteine + L-Cysteine => [Enzyme]-S-sulfanylcysteine. [Enzyme]-cysteine + L-Cysteine <=> [Enzyme]-S-sulfanylcysteine + L-Alanine (R07460, EC 2.8.1.7). Catalysed by cysteine desulfurase: VAB18032_27261, VAB18032_11055.

Name of this pathway: Thiamine metabolism - Micromonospora maris
KEGG pathway vma00730
Class: Metabolism > Metabolism of cofactors and vitamins
